MapMan bin: Chromatin organisation > post-translational histone modification > histone acetylation > NuA4 histone acetyltransferase complex > TINTIN module > methylation reader component MRG
Species: Brachypodium distachyon
Database: MapMan bin assignment (PLAZA 5.0)
Identifier: 12.3.1.1.3.2
Parent bin: Chromatin organisation > post-translational histone modification > histone acetylation > NuA4 histone acetyltransferase complex > TINTIN module

Genes assigned to this bin (1):
- LOC100841603 (protein MRG1)
